Pathway: Histidine metabolism - Salinivibrio sp. YCSC6
KEGG pathway saly00340
Organism: Salinivibrio sp. YCSC6 (Prokaryotes > Bacteria > other Gammaproteobacteria > Salinivibrio)
Derived from the reference map by orthology, which does not show that the pathway is active here.
Class: Metabolism > Amino acid metabolism

Histidine biosynthesis, PRPP => histidine (module M00026, complete in this genome)
Step 1: 5-Phospho-alpha-D-ribose 1-diphosphate <=> 1-(5-Phospho-D-ribosyl)-ATP. 1-(5-Phospho-D-ribosyl)-ATP + Diphosphate <=> ATP + 5-Phospho-alpha-D-ribose 1-diphosphate (R01071, EC 2.4.2.17). Catalysed by ATP phosphoribosyltransferase: hisG (E8E00_03945).
Step 2: 1-(5-Phospho-D-ribosyl)-ATP => Phosphoribosyl-AMP. 1-(5-Phospho-D-ribosyl)-ATP + H2O <=> Phosphoribosyl-AMP + Diphosphate (R04035, EC 3.6.1.31). Catalysed by phosphoribosyl-AMP cyclohydrolase / phosphoribosyl-ATP pyrophosphohydrolase: E8E00_03910.
Step 3: Phosphoribosyl-AMP => 5-(5-Phospho-D-ribosylaminoformimino)-1-(5-phosphoribosyl)-imidazole-4-carboxamide. Phosphoribosyl-AMP + H2O <=> 5-(5-Phospho-D-ribosylaminoformimino)-1-(5-phosphoribosyl)-imidazole-4-carboxamide (R04037, EC 3.5.4.19). Catalysed by phosphoribosyl-AMP cyclohydrolase / phosphoribosyl-ATP pyrophosphohydrolase: E8E00_03910.
Step 4: 5-(5-Phospho-D-ribosylaminoformimino)-1-(5-phosphoribosyl)-imidazole-4-carboxamide <=> N-(5'-Phospho-D-1'-ribulosylformimino)-5-amino-1-(5''-phospho-D-ribosyl)-4-imidazolecarboxamide (R04640, EC 5.3.1.16). Catalysed by phosphoribosylformimino-5-aminoimidazole carboxamide ribotide isomerase: hisA (E8E00_03920).
Step 5: N-(5'-Phospho-D-1'-ribulosylformimino)-5-amino-1-(5''-phospho-D-ribosyl)-4-imidazolecarboxamide => D-erythro-1-(Imidazol-4-yl)glycerol 3-phosphate. N-(5'-Phospho-D-1'-ribulosylformimino)-5-amino-1-(5''-phospho-D-ribosyl)-4-imidazolecarboxamide + L-Glutamine <=> D-erythro-1-(Imidazol-4-yl)glycerol 3-phosphate + 1-(5'-Phosphoribosyl)-5-amino-4-imidazolecarboxamide + L-Glutamate (R04558, EC 4.3.2.10). Catalysed by imidazole glycerol-phosphate synthase subunit HisF: hisF (E8E00_03915); imidazole glycerol-phosphate synthase subunit HisH: hisH (E8E00_03925).
Step 6: D-erythro-1-(Imidazol-4-yl)glycerol 3-phosphate => 3-(Imidazol-4-yl)-2-oxopropyl phosphate. D-erythro-1-(Imidazol-4-yl)glycerol 3-phosphate <=> 3-(Imidazol-4-yl)-2-oxopropyl phosphate + H2O (R03457, EC 4.2.1.19). Catalysed by imidazoleglycerol-phosphate dehydratase / histidinol-phosphatase: hisB (E8E00_03930).
Step 7: 3-(Imidazol-4-yl)-2-oxopropyl phosphate <=> L-Histidinol phosphate. L-Histidinol phosphate + 2-Oxoglutarate <=> 3-(Imidazol-4-yl)-2-oxopropyl phosphate + L-Glutamate (R03243, EC 2.6.1.9). Catalysed by histidinol-phosphate aminotransferase: E8E00_03935.
Step 8: L-Histidinol phosphate => L-Histidinol. L-Histidinol phosphate + H2O <=> L-Histidinol + Orthophosphate (R03013, EC 3.1.3.15). Catalysed by imidazoleglycerol-phosphate dehydratase / histidinol-phosphatase: hisB.
Step 9: L-Histidinol => L-Histidinal. L-Histidinol + NAD+ <=> L-Histidinal + NADH + H+ (R03012, EC 1.1.1.23). Catalysed by histidinol dehydrogenase: hisD (E8E00_03940).
Step 10: L-Histidinal => L-Histidine. L-Histidinal + H2O + NAD+ <=> L-Histidine + NADH + H+ (R01163, EC 1.1.1.23). Catalysed by histidinol dehydrogenase: hisD.

Histidine degradation, histidine => N-formiminoglutamate => glutamate (module M00045, complete in this genome)
Step 1: L-Histidine => Urocanate. L-Histidine <=> Urocanate + Ammonia (R01168, EC 4.3.1.3). Catalysed by histidine ammonia-lyase: hutH (E8E00_06950).
Step 2: Urocanate => 4-Imidazolone-5-propanoate. 4-Imidazolone-5-propanoate <=> Urocanate + H2O (R02914, EC 4.2.1.49). Catalysed by urocanate hydratase: hutU (E8E00_06945).
Step 3: 4-Imidazolone-5-propanoate => N-Formimino-L-glutamate. 4-Imidazolone-5-propanoate + H2O <=> N-Formimino-L-glutamate (R02288, EC 3.5.2.7). Catalysed by imidazolonepropionase: E8E00_06935.
Step 4: N-Formimino-L-glutamate => N-Formyl-L-glutamate. Reaction R02286. No gene is listed for this step.
Step 5: N-Formyl-L-glutamate => L-Glutamate. Reaction R00525. No gene is listed for this step.
- Alternative to steps 4-5: N-Formimino-L-glutamate => L-Glutamate. N-Formimino-L-glutamate + H2O <=> L-Glutamate + Formamide (R02285, EC 3.5.3.8). Catalysed by formiminoglutamase: E8E00_06940.

Further reactions
- N-Formyl-L-aspartate => L-Aspartate. N-Formyl-L-aspartate + H2O <=> Formate + L-Aspartate (R00526, EC 3.5.1.15). Catalysed by aspartoacylase: E8E00_16185.

Modules complete in this genome
- Histidine biosynthesis, PRPP => histidine (M00026)
- Histidine degradation, histidine => N-formiminoglutamate => glutamate (M00045)
